2735136.5 (emmamglass/ProbioticsAndWomensHealth): Terpenoid backbone biosynthesis
Organism: Corynebacterium wankanglinii
14 reactions and 11 genes.
The model file names no subsystems; reactions are grouped by the subsystem or pathway that their identifiers have in BiGG, VMH, KEGG or MetaCyc, so a group may be only a fragment of its pathway.
Gene identifiers with a prefix, such as cuv:CUREI_07465, appear to be sequence matches in KEGG and can belong to other species.

reaction | equation | compartment | EC | gene rule | PMID
rxn19646_c: 1-Deoxy-D-xylulose-5-phosphate isomeroreductase | NADP + 2-C-methyl-D-erythritol4-phosphate <=> NADPH + 1-deoxy-D-xylulose5-phosphate + H+ | cytosol | 1.1.1.267 | cuv:CUREI_07465 or psim:KR76_10670 | -
rxn28646_c: 2-C-methyl-D-erythritol 2,4-cyclodiphosphate synthase | 2-C-methyl-D-erythritol2-4-cyclodiphosphate + CMP => 2-phospho-4--cytidine5-diphospho-2-C-methyl-D-erythritol | cytosol | 4.6.1.12 | cuv:CUREI_09685 | -
rxn27525_c: Cdp-Me Kinase | 4--cytidine5-diphospho-2-C-methyl-D-erythritol + ATP <=> ADP + H+ + 2-phospho-4--cytidine5-diphospho-2-C-methyl-D-erythritol | cytosol | 2.7.1.148 | cuv:CUREI_03855 | -
rxn32619_c: (E)-4-hydroxy-3-methylbut-2-en-1-yl-diphosphate:oxidized ferredoxin | 2 H+ + 2-C-methyl-D-erythritol2-4-cyclodiphosphate + 2 Reducedferredoxin <=> H2O + 1-Hydroxy-2-methyl-2-butenyl 4-diphosphate + 2 Oxidizedferredoxin | cytosol | 1.17.7.1 | cuv:CUREI_07455 | -
rxn26481_c: (E)-4-hydroxy-3-methylbut-2-en-1-yl diphosphate reductase | 1-Hydroxy-2-methyl-2-butenyl 4-diphosphate + NADH + H+ => DMAPP + H2O + NAD | cytosol | 1.17.1.2 | mtho:MOTHE_c13140 or cuv:CUREI_04275 | -
rxn38135_c: (2E,6E)-farnesyl diphosphate synthetase | Isopentenyldiphosphate + DMAPP => PPi + H+ + Geranyldiphosphate | cytosol | 2.5.1.1 | cuv:CUREI_07970 | -
rxn14126_c: Z-farnesyl diphosphate synthase | Isopentenyldiphosphate + Geranyldiphosphate => (2Z,6E)-Farnesyl diphosphate + PPi + H+ | cytosol | 2.5.1.68 | cuv:CUREI_04195 | -
rxn38104_c: (2E,6E)-farnesyl diphosphate synthase | Isopentenyldiphosphate + Geranyldiphosphate => PPi + H+ + Farnesyldiphosphate | cytosol | 2.5.1.10 | cuv:CUREI_07970 | -
rxn29019_c: Heppp Synthase | 4 Isopentenyldiphosphate + Farnesyldiphosphate => all-trans-Heptaprenyl diphosphate + 4 PPi + 4 H+ | cytosol | 2.5.1.30 | cuv:CUREI_01430 | -
rxn38099_c: Trans,Trans-Farnesyl-Diphosphate:Isopentenyl-Diphosphate Farnesyltranstransferase | Isopentenyldiphosphate + Farnesyldiphosphate => PPi + H+ + Geranylgeranyl diphosphate | cytosol | 2.5.1.29 | cuv:CUREI_07970 | -
rxn19956_c: (E)-4-hydroxy-3-methylbut-2-en-1-yl diphosphate reductase | NADPH + H+ + 1-Hydroxy-2-methyl-2-butenyl 4-diphosphate => H2O + NADP + Isopentenyldiphosphate | cytosol | 1.17.1.2 | mtho:MOTHE_c13140 or cuv:CUREI_04275 | -
rxn32376_c: Di-Trans,Poly-Cis-Decaprenyl-Diphosphate:Isopentenyl-Diphosphate | trans,trans,cis-Geranylgeranyl diphosphate + 7 Isopentenyldiphosphate => 7 PPi + 7 H+ + Bactoprenyl diphosphate | cytosol | 2.5.1.31 | cuv:CUREI_08575 | -
rxn20839_c: Isopentenyl Phosphate Kinase | ATP + H+ + Isopentenyl phosphate <=> ADP + Isopentenyldiphosphate | cytosol | 2.7.4.-, 2.7.4.26 | - | -
rxn16887_c: (R)-Mevalonate:NADP+ oxidoreductase (CoA acylating) | 2 NADP + CoA + Mevalonic acid <=> 2 NADPH + 2 H+ + HMG-CoA | cytosol | 1.1.1.34 | - | -

Genes: cuv:CUREI_07465, psim:KR76_10670, cuv:CUREI_04195, mtho:MOTHE_c13140, cuv:CUREI_04275, cuv:CUREI_01430, cuv:CUREI_09685, cuv:CUREI_07455, cuv:CUREI_03855, cuv:CUREI_07970, cuv:CUREI_08575